Exchange/demand reaction in Anaerostipes hadrus ERR1022473
Subsystem of AGORA2 Anaerostipes hadrus ERR1022473, a genome-scale metabolic model of Anaerostipes hadrus ERR1022473, version 2.01. It holds 111 reactions and 120 genes.

- ATP + H2O → ADP + H+ + phosphate in the cytosol. Demand for ATP, Cytosolic, no gene assigned.
- → DNA replication in the cytosol. DNA replication, encoded by unknown gene and ERR1022473.contigs.RAST.CDS.348 and (ERR1022473.contigs.RAST.CDS.1706 or ERR1022473.contigs.RAST.CDS.2099) and (ERR1022473.contigs.RAST.CDS.345 or ERR1022473.contigs.RAST.CDS.1187) and ERR1022473.contigs.RAST.CDS.2735 and ERR1022473.contigs.RAST.CDS.344 and ERR1022473.contigs.RAST.CDS.556 and ERR1022473.contigs.RAST.CDS.349 and ERR1022473.contigs.RAST.CDS.1041 and ERR1022473.contigs.RAST.CDS.2323 and unknown gene and ERR1022473.contigs.RAST.CDS.2210 and (ERR1022473.contigs.RAST.CDS.854 or ERR1022473.contigs.RAST.CDS.2000 or ERR1022473.contigs.RAST.CDS.121) and unknown gene and ERR1022473.contigs.RAST.CDS.2844 and ERR1022473.contigs.RAST.CDS.3022 and (ERR1022473.contigs.RAST.CDS.2061 or ERR1022473.contigs.RAST.CDS.1277 or ERR1022473.contigs.RAST.CDS.2716) and ERR1022473.contigs.RAST.CDS.3023 and (ERR1022473.contigs.RAST.CDS.1789 or ERR1022473.contigs.RAST.CDS.2674) and unknown gene and (ERR1022473.contigs.RAST.CDS.1450 or ERR1022473.contigs.RAST.CDS.1577 or ERR1022473.contigs.RAST.CDS.2426 or ERR1022473.contigs.RAST.CDS.1702 or ERR1022473.contigs.RAST.CDS.770) and (ERR1022473.contigs.RAST.CDS.715 or ERR1022473.contigs.RAST.CDS.129) and (ERR1022473.contigs.RAST.CDS.589 or ERR1022473.contigs.RAST.CDS.1666 or ERR1022473.contigs.RAST.CDS.3070).
- → Protein biosynthesis in the cytosol. Protein biosynthesis, encoded by ERR1022473.contigs.RAST.CDS.2353 and ERR1022473.contigs.RAST.CDS.1024 and ERR1022473.contigs.RAST.CDS.1944 and ERR1022473.contigs.RAST.CDS.3040 and ERR1022473.contigs.RAST.CDS.2301 and ERR1022473.contigs.RAST.CDS.1942 and ERR1022473.contigs.RAST.CDS.1961 and ERR1022473.contigs.RAST.CDS.359 and ERR1022473.contigs.RAST.CDS.1968 and ERR1022473.contigs.RAST.CDS.1937 and ERR1022473.contigs.RAST.CDS.1938 and ERR1022473.contigs.RAST.CDS.2201 and ERR1022473.contigs.RAST.CDS.1914 and ERR1022473.contigs.RAST.CDS.1957 and (ERR1022473.contigs.RAST.CDS.2538 or ERR1022473.contigs.RAST.CDS.996 or ERR1022473.contigs.RAST.CDS.1875) and ERR1022473.contigs.RAST.CDS.1947 and ERR1022473.contigs.RAST.CDS.2984 and ERR1022473.contigs.RAST.CDS.1935 and ERR1022473.contigs.RAST.CDS.1263 and ERR1022473.contigs.RAST.CDS.825 and ERR1022473.contigs.RAST.CDS.526 and ERR1022473.contigs.RAST.CDS.1940 and ERR1022473.contigs.RAST.CDS.2671 and ERR1022473.contigs.RAST.CDS.491 and ERR1022473.contigs.RAST.CDS.1933 and ERR1022473.contigs.RAST.CDS.1341 and ERR1022473.contigs.RAST.CDS.1749 and ERR1022473.contigs.RAST.CDS.1936 and ERR1022473.contigs.RAST.CDS.1039 and ERR1022473.contigs.RAST.CDS.1934 and ERR1022473.contigs.RAST.CDS.2391 and ERR1022473.contigs.RAST.CDS.588 and ERR1022473.contigs.RAST.CDS.1949 and ERR1022473.contigs.RAST.CDS.1576 and unknown gene and ERR1022473.contigs.RAST.CDS.2300 and unknown gene and ERR1022473.contigs.RAST.CDS.2982 and ERR1022473.contigs.RAST.CDS.2657 and ERR1022473.contigs.RAST.CDS.363 and ERR1022473.contigs.RAST.CDS.1932 and ERR1022473.contigs.RAST.CDS.3002 and ERR1022473.contigs.RAST.CDS.1941 and ERR1022473.contigs.RAST.CDS.561 and ERR1022473.contigs.RAST.CDS.1931 and ERR1022473.contigs.RAST.CDS.714 and ERR1022473.contigs.RAST.CDS.1813 and ERR1022473.contigs.RAST.CDS.2392 and ERR1022473.contigs.RAST.CDS.2126 and ERR1022473.contigs.RAST.CDS.1946 and ERR1022473.contigs.RAST.CDS.1948 and ERR1022473.contigs.RAST.CDS.1959 and ERR1022473.contigs.RAST.CDS.350 and ERR1022473.contigs.RAST.CDS.1939 and ERR1022473.contigs.RAST.CDS.592 and ERR1022473.contigs.RAST.CDS.2570 and ERR1022473.contigs.RAST.CDS.1945 and ERR1022473.contigs.RAST.CDS.1104 and ERR1022473.contigs.RAST.CDS.1967 and ERR1022473.contigs.RAST.CDS.495 and ERR1022473.contigs.RAST.CDS.590 and ERR1022473.contigs.RAST.CDS.209 and ERR1022473.contigs.RAST.CDS.1956 and ERR1022473.contigs.RAST.CDS.1023 and unknown gene and ERR1022473.contigs.RAST.CDS.2325 and ERR1022473.contigs.RAST.CDS.2458 and ERR1022473.contigs.RAST.CDS.1950 and ERR1022473.contigs.RAST.CDS.1105 and ERR1022473.contigs.RAST.CDS.1943 and ERR1022473.contigs.RAST.CDS.2540 and ERR1022473.contigs.RAST.CDS.496 and ERR1022473.contigs.RAST.CDS.1340 and ERR1022473.contigs.RAST.CDS.1951 and ERR1022473.contigs.RAST.CDS.1958 and ERR1022473.contigs.RAST.CDS.497 and ERR1022473.contigs.RAST.CDS.1025.
- → RNA transcription in the cytosol. RNA transcription, encoded by ERR1022473.contigs.RAST.CDS.351 and ERR1022473.contigs.RAST.CDS.2714 and ERR1022473.contigs.RAST.CDS.1842 and unknown gene and ERR1022473.contigs.RAST.CDS.2360 and ERR1022473.contigs.RAST.CDS.1338 and ERR1022473.contigs.RAST.CDS.1339 and (ERR1022473.contigs.RAST.CDS.855 or ERR1022473.contigs.RAST.CDS.852) and unknown gene and ERR1022473.contigs.RAST.CDS.823 and unknown gene and ERR1022473.contigs.RAST.CDS.1960 and ERR1022473.contigs.RAST.CDS.2673.
Boundary reactions, cytosol, leaves the system: 4-Hydroxy-benzyl alcohol; 5-deoxyribose; Hydroquinone; Biotin.
Boundary reactions, cytosol, both ways: 4,5-dihydroxy-2,3-pentanedione; Produced biomass; Peptidoglycan polymer (n-1 subunits).
Boundary reactions, extracellular space, both ways: meso-2,6-Diaminoheptanedioate; 4-Aminobutanoate; Acetate; N-acetyl-D-glucosamine; D-alanine; L-alanine; L-alanyl-L-aspartate; L-alanyl-L-glutamine; L-alanyl-L-glutamate; L-alanylglycine; L-alanyl-L-histidine; L-alanyl-L-leucine; L-alanyl-L-threonine; Arbutin; arsenite; arsenate; Biotin; Butyrate; calcium(2+); Cadmium; L-cysteinylglycine; Chloride; Carbon dioxide; Co2+; chromate; Cu2+; 2-deoxy-D-ribose; Fe2+; Fe3+; Folate; Formate; D-Fructose; galactitol; D-Glucosamine; D-glucose; L-glutamine; L-glutamate; Glycyl-L-asparagine; Glycyl-L-aspartate; Glycerol; Gly-Cys; Glycyl-L-glutamine; Glycyl-L-glutamate; Glycylleucine; Glycyl-L-methionine; Glycylphenylalanine; Glycylproline; Glycyl-L-tyrosine; proton; Water; Hg2+; Hypoxanthine; L-isoleucine; Indole; potassium; D-lactate; L-lactate; L-leucine; Maltose; Maltohexaose; maltotriose; D-Mannose; Melibiose; D-Methionine; L-methionine; L-methionyl-L-alanine; L-methionine-R-sulfoxide; L-Methionine Sulfoxide; magnesium; Mn2+; D-Mannitol; Menaquinone 7; Sodium; Ammonium; O2; Lead; L-phenylalanine; Protoheme; hydrogenphosphate; (R)-Pantothenate; L-proline; Putrescine; D-ribose; Riboflavin; Salicin; D-glucitol; L-serine; Siroheme; sulfate; Spermidine; Succinate; Sucrose; Thiamin; Trehalose; L-tryptophan; thiosulfate(2-); L-tyrosine; L-valine; aldehydo-D-xylose; Zinc.